Urea cycle in Aspergillus felis

Class: Nitrogen metabolism. Proteins placed by automatic annotation (unreviewed entries).

Sub-pathway: L-ornithine and urea from L-arginine
Step 1 of 1: arginase (EC 3.5.3.1). Genes: CNMCM7691_010236 (A0A8H6PVX6)
  L-arginine + H2O = urea + L-ornithine [RHEA:20569]
